FAD biosynthesis in Pseudidiomarina insulisalsae

Class: Cofactor biosynthesis. Proteins placed by automatic annotation (unreviewed entries).

Sub-pathway: FAD from FMN
Step 1 of 1: FAD synthase (EC 2.7.7.2); riboflavin kinase (EC 2.7.1.26). Genes: CWI71_05600 (A0A432YLJ4)
  FMN + ATP + H(+) = FAD + diphosphate [RHEA:17237]
  riboflavin + ATP = FMN + ADP + H(+) [RHEA:14357]
